Organism: Caballeronia concitans. Proteins placed by automatic annotation (unreviewed entries).

Sub-pathway: (S)-dihydroorotate from bicarbonate
Step 1 of 3: carbamoyl-phosphate synthase (glutamine-hydrolyzing) (EC 6.3.5.5); glutaminase (EC 3.5.1.2). Genes: carA (AWB72_04317, A0A658R1Y5)
  hydrogencarbonate + L-glutamine + 2 ATP + H2O = carbamoyl phosphate + L-glutamate + 2 ADP + phosphate + 2 H(+) [RHEA:18633]
  L-glutamine + H2O = L-glutamate + NH4(+) [RHEA:15889]
Step 1 of 3: carbamoyl-phosphate synthase (glutamine-hydrolyzing) (EC 6.3.5.5); carbamoyl-phosphate synthase (ammonia) (EC 6.3.4.16). Genes: carB (AWB72_04318, A0A658R216)
  hydrogencarbonate + L-glutamine + 2 ATP + H2O = carbamoyl phosphate + L-glutamate + 2 ADP + phosphate + 2 H(+) [RHEA:18633]
  hydrogencarbonate + NH4(+) + 2 ATP = carbamoyl phosphate + 2 ADP + phosphate + 2 H(+) [RHEA:18029]
Step 2 of 3: aspartate carbamoyltransferase (EC 2.1.3.2). Genes: AWB72_02019 (A0A658QVJ4), pyrB (AWB72_03378, A0A658QZ84)
  carbamoyl phosphate + L-aspartate = N-carbamoyl-L-aspartate + phosphate + H(+) [RHEA:20013]
Step 3 of 3: dihydroorotase (EC 3.5.2.3). Genes: pyrC (AWB72_00566, A0A658QRK4)
  (S)-dihydroorotate + H2O = N-carbamoyl-L-aspartate + H(+) [RHEA:24296]

Sub-pathway: orotate from (S)-dihydroorotate (quinone route)
Step 1 of 1: dihydroorotate dehydrogenase (quinone) (EC 1.3.5.2). Genes: pyrD (AWB72_05228, A0A658R4E7)
  (S)-dihydroorotate + a quinone = orotate + a quinol [RHEA:30187]

Sub-pathway: UMP from orotate
Step 1 of 2: orotate phosphoribosyltransferase (EC 2.4.2.10). Genes: pyrE (AWB72_00020, A0A658QPX3)
  orotidine 5'-phosphate + diphosphate = orotate + 5-phospho-alpha-D-ribose 1-diphosphate [RHEA:10380]
Step 2 of 2: orotidine-5'-phosphate decarboxylase (EC 4.1.1.23). Genes: pyrF (AWB72_04014, A0A658R183)
  orotidine 5'-phosphate + H(+) = UMP + CO2 [RHEA:11596]

Pathway: UMP biosynthesis via de novo pathway (pyrimidine metabolism) in Caballeronia concitans.
